MapMan bin: Vesicle trafficking > endocytic trafficking > ESCRT-mediated sorting > VPS4-VTA1 ESCRT-disassembly complex > regulatory component VTA1
Species: Lolium perenne
Database: MapMan bin assignment (PLAZA 5.0)
Identifier: 22.4.1.4.2
Parent bin: Vesicle trafficking > endocytic trafficking > ESCRT-mediated sorting > VPS4-VTA1 ESCRT-disassembly complex

Genes assigned to this bin (1):
- V3.Lp_chr7_0.1G3130
